RNA processing > organelle machinery > RNA modification > tRNA maturation > MnmA pathway
Spirodela polyrhiza, MapMan bin assignment (MapMan store resource 545)

Identifier: 16.6.2.1.1
Parent bin: RNA processing > organelle machinery > RNA modification > tRNA maturation
Child terms with annotated genes: RNA processing > organelle machinery > RNA modification > tRNA maturation > MnmA pathway > tRNA thiouridylase (1)

RNA processing > organelle machinery > RNA modification > tRNA maturation > MnmA pathway > tRNA thiouridylase (1):
- spipo3g0096600
